A KEGG organism pathway
Organism: Brucella ovis (Prokaryotes > Bacteria > Alphaproteobacteria > Brucella)
Projected from a reference pathway through KEGG orthologs, so not all of it need apply to this organism.

## Reaction sequence 1 (genes listed for only part of it)
1) D-Erythrose 4-phosphate <=> 4-Phospho-D-erythronate. Reaction R01825. No gene is listed for this step.
2) 4-Phospho-D-erythronate <=> 2-Oxo-3-hydroxy-4-phosphobutanoate. Reaction R04210. No gene is listed for this step.
3) 2-Oxo-3-hydroxy-4-phosphobutanoate <=> O-Phospho-4-hydroxy-L-threonine. O-Phospho-4-hydroxy-L-threonine + 2-Oxoglutarate <=> 2-Oxo-3-hydroxy-4-phosphobutanoate + L-Glutamate (R05085, EC 2.6.1.52). Catalysed by phosphoserine aminotransferase: BOV_1631.
4) O-Phospho-4-hydroxy-L-threonine => 2-Amino-3-oxo-4-phosphonooxybutyrate. O-Phospho-4-hydroxy-L-threonine + NAD+ <=> 2-Amino-3-oxo-4-phosphonooxybutyrate + NADH + H+ (R05681, EC 1.1.1.262). Catalysed by 4-hydroxythreonine-4-phosphate dehydrogenase: pdxA (BOV_0675).
5) 2-Amino-3-oxo-4-phosphonooxybutyrate => 3-Amino-2-oxopropyl phosphate. 2-Amino-3-oxo-4-phosphonooxybutyrate <=> 3-Amino-2-oxopropyl phosphate + CO2 (R07406, EC 1.1.1.262). Catalysed by 4-hydroxythreonine-4-phosphate dehydrogenase: pdxA.
6) 3-Amino-2-oxopropyl phosphate => Pyridoxine phosphate. 3-Amino-2-oxopropyl phosphate + 1-Deoxy-D-xylulose 5-phosphate <=> Pyridoxine phosphate + Orthophosphate + 2 H2O (R05838, EC 2.6.99.2). Catalysed by pyridoxine 5-phosphate synthase: BOV_1341.
7) Pyridoxine phosphate => Pyridoxal phosphate. Pyridoxine phosphate + Oxygen <=> Hydrogen peroxide + Pyridoxal phosphate (R00278, EC 1.4.3.5). Catalysed by pyridoxamine 5'-phosphate oxidase: pdxH (BOV_0424).

## Further reactions
O-Phospho-4-hydroxy-L-threonine => 4-Hydroxy-L-threonine. O-Phospho-4-hydroxy-L-threonine + H2O <=> 4-Hydroxy-L-threonine + Orthophosphate (R05086, EC 4.2.3.1). Catalysed by threonine synthase: thrC (BOV_0489).
Pyridoxal => Pyridoxal phosphate. ATP + Pyridoxal <=> ADP + Pyridoxal phosphate (R00174, EC 2.7.1.35). Catalysed by pyridoxine kinase: BOV_1761.
Pyridoxine <=> Pyridoxal. Pyridoxine + Oxygen <=> Pyridoxal + Hydrogen peroxide (R01711, EC 1.4.3.5). Catalysed by pyridoxamine 5'-phosphate oxidase: pdxH.
Pyridoxine => Pyridoxine phosphate. ATP + Pyridoxine <=> ADP + Pyridoxine phosphate (R01909, EC 2.7.1.35). Catalysed by pyridoxine kinase: BOV_1761.
Pyridoxamine phosphate => Pyridoxal phosphate. Pyridoxamine phosphate + H2O + Oxygen <=> Pyridoxal phosphate + Ammonia + Hydrogen peroxide (R00277, EC 1.4.3.5). Catalysed by pyridoxamine 5'-phosphate oxidase: pdxH.
Pyridoxamine <=> Pyridoxal. Pyridoxamine + H2O + Oxygen <=> Pyridoxal + Ammonia + Hydrogen peroxide (R01710, EC 1.4.3.5). Catalysed by pyridoxamine 5'-phosphate oxidase: pdxH.
Pyridoxamine => Pyridoxamine phosphate. ATP + Pyridoxamine <=> ADP + Pyridoxamine phosphate (R02493, EC 2.7.1.35). Catalysed by pyridoxine kinase: BOV_1761.

Name of this pathway: Vitamin B6 metabolism - Brucella ovis
KEGG pathway bov00750
Class: Metabolism > Metabolism of cofactors and vitamins
